# Kansl2
Organism: Mus musculus (translated from human by orthology)
Modification: acetylation
Protein name: KAT8 regulatory NSL complex subunit 2

Substrates and sites (the sources may list a subunit or partner of the modifying enzyme):
1. H4c1; H4c2; H4c3; H4c4; H4c6; H4c8; H4c9; H4c11; H4c12; Hist1h4m; H4c14; H4c16: Lys9 [SIGNOR; PMID 20018852]; Lys17 [SIGNOR; PMID 16227571, 20018852]